AGORA2 Acidaminococcus intestini RyC MR95: Ubiquinone and other terpenoid-quinone biosynthesis
Organism: Acidaminococcus intestini RyC MR95
13 reactions.

- chorismate => 4-hydroxybenzoate + Pyruvate in the cytosol. Chorismate pyruvate lyase (EC 4.1.3.40), no gene assigned. MetaNetX MNXR1161.
- 4-hydroxybenzoate + all-trans-Octaprenyl diphosphate => 3-Octaprenyl-4-hydroxybenzoate + Diphosphate in the cytosol. Hydroxybenzoate octaprenyltransferase (EC 2.5.1.39), no gene assigned. MetaNetX MNXR55621.
- 3-Octaprenyl-4-hydroxybenzoate + H+ => 2-Octaprenylphenol + CO2 in the cytosol. Octaprenyl-hydroxybenzoate decarboxylase (EC 4.1.1.-), no gene assigned. MetaNetX MNXR3978.
- 2-Octaprenylphenol + 2 ATP + 3 H2O + NAD+ => 2-Octaprenyl-6-hydroxyphenol + 2 ADP + 3 H+ + NADH + 2 phosphate in the cytosol. 2-Octaprenylphenol hydroxylase (anaerobic), no gene assigned. MetaNetX MNXR3981.
- 2-Octaprenyl-6-hydroxyphenol + S-Adenosyl-L-methionine => 2-Octaprenyl-6-methoxyphenol + S-Adenosyl-L-homocysteine + H+ in the cytosol. 2-octaprenyl-6-hydroxyphenol methylase (EC 2.1.1.222, 2.1.1.64), no gene assigned. MetaNetX MNXR3953.
- 2-Octaprenyl-6-methoxyphenol + 2 ATP + 3 H2O + NAD+ => 2-Octaprenyl-6-methoxy-1,4-benzoquinol + 2 ADP + 3 H+ + NADH + 2 phosphate in the cytosol. 2-octaprenyl-6-methoxyphenol hydroxylase (anaerobic) (EC 1.14.13.-), no gene assigned.
- 2-Octaprenyl-6-methoxy-1,4-benzoquinol + S-Adenosyl-L-methionine => 2-Octaprenyl-3-methyl-6-methoxy- 1,4-benzoquinol + S-Adenosyl-L-homocysteine + H+ in the cytosol. 2-Octaprenyl-6-methoxy-benzoquinol methylase (EC 2.1.1.201), no gene assigned. MetaNetX MNXR69584.
- 2-Octaprenyl-3-methyl-6-methoxy- 1,4-benzoquinol + 2 ATP + 3 H2O + NAD+ => 2-Octaprenyl-3-methyl-5-hydroxy-6-methoxy-1,4-benzoquinol + 2 ADP + 3 H+ + NADH + 2 phosphate in the cytosol. 2-Octaprenyl-3-methyl-6-methoxy-1,4-benzoquinol hydroxylase (anaerobic) (EC 1.14.13.-), no gene assigned. MetaNetX MNXR69587.
- 2-Octaprenyl-3-methyl-5-hydroxy-6-methoxy-1,4-benzoquinol + S-Adenosyl-L-methionine => S-Adenosyl-L-homocysteine + H+ + Ubiquinol-8 in the cytosol. 3-Dimethylubiquinonol 3-methyltransferase (EC 2.1.1.64), no gene assigned. MetaNetX MNXR1632.
- S-Adenosyl-L-homocysteine + H+ + Menaquinone 7 => 2-Demethylmenaquinone 7 + S-Adenosyl-L-methionine in the cytosol. S-adenosylmethione:2-demthylmenaquinone methyltransferase (menaquinone 7), reversed (EC 2.1.1.163), no gene assigned. MetaNetX MNXR81103.
- 2-Demethylmenaquinone 7 + CO2 + NADH + Diphosphate => 1,4-Dihydroxy-2-naphthoate + all-trans-Heptaprenyl diphosphate + NAD+ in the cytosol. 1,4-dihydroxy-2-naphthoate polyprenyltransferase (EC 2.5.1.74), no gene assigned. MetaNetX MNXR79883.
- 1,4-Dihydroxy-2-naphthoate + H+ + all-trans-Octaprenyl diphosphate => 2-Demethylmenaquinol 8 + CO2 + Diphosphate in the cytosol. 1,4-dihydroxy-2-naphthoate octaprenyltransferase (EC 2.5.1.74), no gene assigned. MetaNetX MNXR55224.
- 2-Demethylmenaquinone 8 + S-Adenosyl-L-methionine <=> S-Adenosyl-L-homocysteine + H+ + Menaquinone 8 in the cytosol. S-adenosylmethione:2-demthylmenaquinone methyltransferase (menaquinone 8), no gene assigned. MetaNetX MNXR68360.